Vesicle trafficking > Golgi-ER retrograde trafficking > vesicle tethering > COG tethering complex
Triticum aestivum, MapMan bin assignment (PLAZA 5.0)

Identifier: 22.2.3.1
Parent bin: Vesicle trafficking > Golgi-ER retrograde trafficking > vesicle tethering
Child terms with annotated genes: Vesicle trafficking > Golgi-ER retrograde trafficking > vesicle tethering > COG tethering complex > component COG1 (3); Vesicle trafficking > Golgi-ER retrograde trafficking > vesicle tethering > COG tethering complex > component COG2 (3); Vesicle trafficking > Golgi-ER retrograde trafficking > vesicle tethering > COG tethering complex > component COG3 (3); Vesicle trafficking > Golgi-ER retrograde trafficking > vesicle tethering > COG tethering complex > component COG4 (3); Vesicle trafficking > Golgi-ER retrograde trafficking > vesicle tethering > COG tethering complex > component COG5 (3); Vesicle trafficking > Golgi-ER retrograde trafficking > vesicle tethering > COG tethering complex > component COG6 (3); Vesicle trafficking > Golgi-ER retrograde trafficking > vesicle tethering > COG tethering complex > component COG7 (3); Vesicle trafficking > Golgi-ER retrograde trafficking > vesicle tethering > COG tethering complex > component COG8 (3)

Vesicle trafficking > Golgi-ER retrograde trafficking > vesicle tethering > COG tethering complex > component COG1 (3):
- LOC123062232 (conserved oligomeric Golgi complex subunit 1)
- LOC123079358 (conserved oligomeric Golgi complex subunit 1)
- LOC123070978 (conserved oligomeric Golgi complex subunit 1)

Vesicle trafficking > Golgi-ER retrograde trafficking > vesicle tethering > COG tethering complex > component COG2 (3):
- LOC123087617 (conserved oligomeric Golgi complex subunit 2)
- LOC123114316 (conserved oligomeric Golgi complex subunit 2)
- LOC123123802 (conserved oligomeric Golgi complex subunit 2)

Vesicle trafficking > Golgi-ER retrograde trafficking > vesicle tethering > COG tethering complex > component COG3 (3):
- LOC123154367 (conserved oligomeric Golgi complex subunit 3)
- LOC123169708 (conserved oligomeric Golgi complex subunit 3)
- LOC123162154 (conserved oligomeric Golgi complex subunit 3)

Vesicle trafficking > Golgi-ER retrograde trafficking > vesicle tethering > COG tethering complex > component COG4 (3):
LOC123063275 LOC123072220 LOC123080467

Vesicle trafficking > Golgi-ER retrograde trafficking > vesicle tethering > COG tethering complex > component COG5 (3):
LOC123053415 LOC123130494 LOC123181835

Vesicle trafficking > Golgi-ER retrograde trafficking > vesicle tethering > COG tethering complex > component COG6 (3):
LOC123092908, LOC123098272, LOC123085117

Vesicle trafficking > Golgi-ER retrograde trafficking > vesicle tethering > COG tethering complex > component COG7 (3):
LOC123164023 LOC123156206 LOC123149149

Vesicle trafficking > Golgi-ER retrograde trafficking > vesicle tethering > COG tethering complex > component COG8 (3):
- LOC123102633 (conserved oligomeric Golgi complex subunit 8)
- LOC123119821 (conserved oligomeric Golgi complex subunit 8)
- LOC123110819 (conserved oligomeric Golgi complex subunit 8)
